RNA processing > RNA 3'-end processing > mRNA polyadenylation > Cleavage and Polyadenylation Specificity Factor (CPSF) complex > component Symplekin/Pta1
Utricularia gibba, MapMan bin assignment (PLAZA 5.0)

Identifier: 16.3.1.2.9
Parent bin: RNA processing > RNA 3'-end processing > mRNA polyadenylation > Cleavage and Polyadenylation Specificity Factor (CPSF) complex

Genes assigned to this bin (2):
- unitig_21.g20303
- unitig_749.g14169
